Purine Nucleotides De Novo Biosynthesis (SMP0644905)

Organism: Paenibacillus lactis 154
Category: Metabolite Pathway / Metabolic
Propagated by homology from SMP0000927

Reactions among these elements:
1. Adenosine monophosphate => Adenosine triphosphate + Adenosine diphosphate; enzyme: adenylate kinase
2. Guanosine diphosphate + Adenosine triphosphate => Adenosine diphosphate + Guanosine triphosphate; enzyme: nucleoside diphosphate kinase
3. N5-Carboxyaminoimidazole ribonucleotide => 5-amino-1-(5-phospho-D-ribosyl)imidazole-4-carboxylate; enzyme: N5-carboxyaminoimidazole ribonucleotide mutase
4. 5-amino-1-(5-phospho-D-ribosyl)imidazole-4-carboxylate + L-Aspartic acid + Adenosine triphosphate => SAICAR + Phosphate + Adenosine diphosphate + Hydrogen Ion; enzyme: phosphoribosylaminoimidazole-succinocarboxamide synthase
5. SAICAR <=> Fumaric acid + AICAR; enzyme: Adenylosuccinate lyase, adenylosuccinate lyase
6. dGDP + Adenosine triphosphate => Adenosine diphosphate + dGTP; enzyme: nucleoside diphosphate kinase
7. dADP + Adenosine triphosphate => Adenosine diphosphate + dATP; enzyme: nucleoside diphosphate kinase
8. Adenosine triphosphate + Guanosine monophosphate <=> Adenosine diphosphate + Guanosine diphosphate; enzyme: Guanylate kinase, guanylate kinase
9. N(6)-(1,2-dicarboxyethyl)AMP => Fumaric acid + Adenosine monophosphate; enzyme: adenylosuccinate lyase
10. 5-Phosphoribosylamine + Pyrophosphate + L-Glutamic acid <=> L-Glutamine + Phosphoribosyl pyrophosphate + Water; enzyme: Amidophosphoribosyltransferase, amidophosphoribosyl transferase

Proteins:
Amidophosphoribosyltransferase; Phosphoribosylamine--glycine ligase; Formate-dependent phosphoribosylglycinamide formyltransferase; Phosphoribosylformylglycinamidine synthase; Phosphoribosylformylglycinamidine cyclo-ligase; N5-carboxyaminoimidazole ribonucleotide synthase; N5-carboxyaminoimidazole ribonucleotide mutase; Phosphoribosylaminoimidazole-succinocarboxamide synthase; Adenylosuccinate lyase; Adenylosuccinate synthetase; Guanylate kinase; Nucleoside diphosphate kinase; Ribonucleoside-diphosphate reductase subunit beta; Ribonucleoside-diphosphate reductase; Anaerobic ribonucleoside-triphosphate reductase; Adenylate kinase; ATP synthase subunit c; ATP synthase subunit b; ATP synthase subunit a; ATP synthase epsilon chain; ATP synthase subunit delta; ATP synthase gamma chain

Genes in the diagram:
PaelaDRAFT_5581, PaelaDRAFT_3301, PaelaDRAFT_3300, carB, PaelaDRAFT_6045, PaelaDRAFT_1582

Compounds and other labels in the diagram:
10-Formyltetrahydrofolate; 2-(Formamido)-N1-(5-phospho-D-ribosyl)acetamidine; 4Fe-4S; 5'-Phosphoribosyl-N-formylglycinamide; 5-amino-1-(5-phospho-D-ribosyl)imidazole-4-carboxylate; 5-Aminoimidazole ribonucleotide; 5-Phosphoribosylamine; Adenosine diphosphate; Adenosine monophosphate; Adenosine triphosphate; Adenosylcobalamin; AICAR; amidophosphoribosyltransferase; an oxidized flavodoxin; an oxidized NrdH glutaredoxin-like protein; a reduced flavodoxin; a reduced NrdH glutaredoxin-like protein; Cobalamin; Coenzyme A; FAICAR; Formic acid; Fumaric acid; Glycine; Guanosine diphosphate; Guanosine diphosphate adenosine; Guanosine monophosphate; Guanosine triphosphate; Hydrogen carbonate; Hydrogen Ion; Inosinic acid; Itaconic acid; Itaconyl-CoA; L-Aspartic acid; L-Glutamic acid; L-Glutamine; Magnesium; N(6)-(1,2-dicarboxyethyl)AMP; N1-(5-phospho-β-D-ribosyl)glycinamide; N5-Carboxyaminoimidazole ribonucleotide; NAD; NADH; oxidized thioredoxin ; Phosphate; Phosphoribosyl pyrophosphate; Potassium; Protein; Pyrophosphate; reduced thioredoxin; Ribosome; SAICAR; tetrahydropteroyl mono-L-glutamate; Thymidine 5'-triphosphate; Triphosphate; Water; Xanthylic acid; Zinc (II) ion

Summary:
The biosynthesis of purine nucleotides is a complex process that begins with a phosphoribosyl pyrophosphate. This compound interacts with water and L-glutamine through a amidophosphoribosyl transferase resulting in a pyrophosphate, L-glutamic acid and a 5-phosphoribosylamine. The latter compound proceeds to interact with a glycine through an ATP driven phosphoribosylamine-glycine ligase resulting in the addition of glycine to the compound. This reaction releases an ADP, a phosphate, a hydrogen ion and a N1-(5-phospho-β-D-ribosyl)glycinamide. The latter compound interacts with formic acid, through an ATP driven phosphoribosylglycinamide formyltransferase 2 resulting in a phosphate, an ADP, a hydrogen ion and a 5-phosphoribosyl-N-formylglycinamide. The latter compound interacts with L-glutamine, and water through an ATP-driven phosphoribosylformylglycinamide synthetase resulting in a release of a phosphate, an ADP, a hydrogen ion, a L-glutamic acid and a 2-(formamido)-N1-(5-phospho-D-ribosyl)acetamidine. The latter compound interacts with an ATP driven phosphoribosylformylglycinamide cyclo-ligase resulting in a release of ADP, a phosphate, a hydrogen ion and a 5-aminoimidazole ribonucleotide. The latter compound interacts with a hydrogen carbonate through an ATP driven N5-carboxyaminoimidazole ribonucleotide synthetase resulting in a release of a phosphate, an ADP, a hydrogen ion and a N5-carboxyaminoimidazole ribonucleotide.The latter compound then interacts with a N5-carboxyaminoimidazole ribonucleotide mutase resulting in a 5-amino-1-(5-phospho-D-ribosyl)imidazole-4-carboxylate. This compound interacts with an L-aspartic acid through an ATP driven phosphoribosylaminoimidazole-succinocarboxamide synthase resulting in a phosphate, an ADP, a hydrogen ion and a SAICAR. SAICAR interacts with an adenylosuccinate lyase resulting in a fumaric acid and an AICAR. AICAR interacts with a formyltetrahydrofolate through a AICAR transformylase / IMP cyclohydrolase resulting in a release of a tetrahydropterol mono-l-glutamate and a FAICAR. The latter compound, FAICAR, interacts in a reversible reaction through a AICAR transformylase / IMP cyclohydrolase resulting in a release of water and Inosinic acid. Inosinic acid can be metabolized to produce dGTP and dATP three different methods each. dGTP: Inosinic acid, water and NAD are processed by IMP dehydrogenase resulting in a release of NADH, a hydrogen ion and Xanthylic acid. Xanthylic acid interacts with L-glutamine, and water through an ATP driven GMP synthetase resulting in pyrophosphate, AMP, L-glutamic acid, a hydrogen ion and Guanosine monophosphate. The latter compound is the phosphorylated by reacting with an ATP driven guanylate kinase resulting in a release of ADP and a Gaunosine diphosphate. Guanosine diphosphate can be metabolized in three different ways: 1.-Guanosine diphosphate is phosphorylated by an ATP-driven nucleoside diphosphate kinase resulting in an ADP and a Guanosine triphosphate. This compound interacts with a reduced flavodoxin protein through a ribonucleoside-triphosphate reductase resulting in a oxidized flavodoxin a water moleculer and a dGTP 2.-Guanosine diphosphate interacts with a reduced NrdH glutaredoxin-like proteins through a ribonucleoside-diphosphate reductase 2 resulting in the release of an oxidized NrdH glutaredoxin-like protein, a water molecule and a dGDP. The dGDP is then phosphorylated by interacting with an ATP-driven nucleoside diphosphate kinase resulting in an ADP and dGTP. 3.-Guanosine diphosphate interacts with a reduced thioredoxin ribonucleoside diphosphate reductase 1 resulting in a release of a water molecule, an oxidized thioredoxin and a dGDP. The dGDP is then phosphorylated by interacting with an ATP-driven nucleoside diphosphate kinase resulting in an ADP and dGTP. dATP: Inosinic acid interacts with L-aspartic acid through an GTP driven adenylosuccinate synthase results in the release of GDP, a hydrogen ion, a phosphate and N(6)-(1,2-dicarboxyethyl)AMP. The latter compound is then cleaved by a adenylosuccinate lyase resulting in a fumaric acid and an Adenosine monophosphate. This compound is then phosphorylated by an adenylate kinase resulting in the release of ATP and an adenosine diphosphate. Adenosine diphosphate can be metabolized in three different ways: 1.-Adenosine diphosphate is involved in a reversible reaction by interacting with a hydrogen ion and a phosphate through a ATP synthase / thiamin triphosphate synthase resulting in a hydrogen ion, a water molecule and an Adenosine triphosphate. The adenosine triphosphate interacts with a reduced flavodoxin through a ribonucleoside-triphosphate reductase resulting in an oxidized flavodoxin, a water molecule and a dATP 2.- Adenosine diphosphate interacts with an reduced thioredoxin through a ribonucleoside diphosphate reductase 1 resulting in a release of a water molecule, a oxidized thioredoxin and a dADP. The dADP is then phosphorylated by a nucleoside diphosphate kinase resulting in the release of ADP and a dATP 3.- Adenosine diphosphate interacts with an reduced NrdH glutaredoxin-like protein through a ribonucleoside diphosphate reductase 2 resulting in a release of a water molecule, a oxidized glutaredoxin-like protein and a dADP. The dADP is then phosphorylated by a nucleoside diphosphate kinase resulting in the release of ADP and a dATP